L-phenylalanine biosynthesis in Periconia macrospinosa

Class: Amino-acid biosynthesis. Proteins placed by automatic annotation (unreviewed entries).

Sub-pathway: phenylpyruvate from prephenate
Step 1 of 1: prephenate dehydratase (EC 4.2.1.51). Genes: DM02DRAFT_612748 (A0A2V1DWP4)
  prephenate + H(+) = 3-phenylpyruvate + CO2 + H2O [RHEA:21648]
